Myo-inositol biosynthesis in Synechococcus lacustris str. Tous

Class: Polyol metabolism. Proteins placed by automatic annotation (unreviewed entries).

Sub-pathway: myo-inositol from D-glucose 6-phosphate
Step 2 of 2: inositol-phosphate phosphatase (EC 3.1.3.25). Genes: C7K08_01975 (A0A2P7EHA2)
  a myo-inositol phosphate + H2O = myo-inositol + phosphate [RHEA:24056]
